Organism: Desulfobacula toluolica Tol2. Proteins placed by automatic annotation (unreviewed entries).

Member: apolipoprotein N-acyltransferase (EC 2.3.1.269). Genes: lnt (TOL2_C40050, K0NNE2)
  N-terminal S-1,2-diacyl-sn-glyceryl-L-cysteinyl-[lipoprotein] + a glycerophospholipid = N-acyl-S-1,2-diacyl-sn-glyceryl-L-cysteinyl-[lipoprotein] + a 2-acyl-sn-glycero-3-phospholipid + H(+) [RHEA:48228]

Pathway: lipoprotein biosynthesis (N-acyl transfer) (protein modification) in Desulfobacula toluolica Tol2.
